# Porphyrin metabolism - Mycobacterium paragordonae
KEGG pathway mpag00860
Organism: Mycobacterium paragordonae (Prokaryotes > Bacteria > Actinomycetota > Mycobacterium)
Projected from a reference pathway through KEGG orthologs, so not all of it need apply to this organism.
Class: Metabolism > Metabolism of cofactors and vitamins

[Cobalamin biosynthesis, cobyrinate a,c-diamide => cobalamin (module M00122, complete in this genome)]
Step 1: Cob(II)yrinate a,c diamide => Adenosyl cobyrinate a,c diamide. 2 ATP + 2 Cob(II)yrinate a,c diamide + [Reduced NADPH---hemoprotein reductase] <=> 2 Triphosphate + 2 Adenosyl cobyrinate a,c diamide + [Oxidized NADPH---hemoprotein reductase] (R12184, EC 2.5.1.17). Catalysed by cob(I)alamin adenosyltransferase: C0J29_22415; cob(I)alamin adenosyltransferase: cobO (C0J29_10875).
Step 2: Adenosyl cobyrinate a,c diamide => Adenosyl cobyrinate hexaamide. Adenosyl cobyrinate a,c diamide + 4 L-Glutamine + 4 ATP + 4 H2O <=> Adenosyl cobyrinate hexaamide + 4 L-Glutamate + 4 Orthophosphate + 4 ADP (R05225, EC 6.3.5.10). Catalysed by adenosylcobyric acid synthase: C0J29_23740.
Step 3: Adenosyl cobyrinate hexaamide => Adenosyl cobinamide. ATP + Adenosyl cobyrinate hexaamide + (R)-1-Aminopropan-2-ol <=> ADP + Orthophosphate + Adenosyl cobinamide (R07302, EC 6.3.1.10). Catalysed by adenosylcobinamide-phosphate synthase: C0J29_18525.
Step 4: Adenosyl cobinamide => Adenosyl cobinamide phosphate. Adenosyl cobinamide + ATP <=> Adenosyl cobinamide phosphate + ADP (R05221, EC 2.7.1.156). Catalysed by adenosylcobinamide kinase / adenosylcobinamide-phosphate guanylyltransferase: C0J29_18270. Alternatively: Adenosyl cobinamide + GTP <=> Adenosyl cobinamide phosphate + GDP (R06558, EC 2.7.1.156). Catalysed by adenosylcobinamide kinase / adenosylcobinamide-phosphate guanylyltransferase: C0J29_18270.
- Alternative to steps 3-4: Adenosyl cobyrinate hexaamide => Adenosyl cobinamide phosphate. Adenosyl cobyrinate hexaamide + D-1-Aminopropan-2-ol O-phosphate + ATP <=> Adenosyl cobinamide phosphate + ADP + Orthophosphate (R06529, EC 6.3.1.10). Catalysed by adenosylcobinamide-phosphate synthase: C0J29_18525.
Step 5: Adenosyl cobinamide phosphate => Adenosine-GDP-cobinamide. Adenosyl cobinamide phosphate + GTP <=> Adenosine-GDP-cobinamide + Diphosphate (R05222, EC 2.7.7.62). Catalysed by adenosylcobinamide kinase / adenosylcobinamide-phosphate guanylyltransferase: C0J29_18270.
Step 6: New starting compound: Dimethylbenzimidazole => N1-(5-Phospho-alpha-D-ribosyl)-5,6-dimethylbenzimidazole. Nicotinate D-ribonucleotide + Dimethylbenzimidazole <=> Nicotinate + N1-(5-Phospho-alpha-D-ribosyl)-5,6-dimethylbenzimidazole + H+ (R04148, EC 2.4.2.21). Catalysed by nicotinate-nucleotide--dimethylbenzimidazole phosphoribosyltransferase: cobT (C0J29_18275).
Step 7: N1-(5-Phospho-alpha-D-ribosyl)-5,6-dimethylbenzimidazole => alpha-Ribazole. N1-(5-Phospho-alpha-D-ribosyl)-5,6-dimethylbenzimidazole + H2O <=> alpha-Ribazole + Orthophosphate (R04594, EC 3.1.3.73). Catalysed by ribonuclease H / adenosylcobalamin/alpha-ribazole phosphatase: C0J29_18490.
Step 8: Adenosine-GDP-cobinamide + alpha-Ribazole => Cobamide coenzyme. Cobamide coenzyme + GMP <=> Adenosine-GDP-cobinamide + alpha-Ribazole (R05223, EC 2.7.8.26). Catalysed by adenosylcobinamide-GDP ribazoletransferase: C0J29_18280.

[Heme biosynthesis, bacteria, glutamyl-tRNA => coproporphyrin III => heme (module M00926, complete in this genome)]
Step 1: L-Glutamyl-tRNA(Glu) => (S)-4-Amino-5-oxopentanoate. L-Glutamyl-tRNA(Glu) + NADPH + H+ <=> (S)-4-Amino-5-oxopentanoate + tRNA(Glu) + NADP+ (R04109, EC 1.2.1.70). Catalysed by glutamyl-tRNA reductase: C0J29_04575.
Step 2: (S)-4-Amino-5-oxopentanoate => 5-Aminolevulinate. 5-Aminolevulinate <=> (S)-4-Amino-5-oxopentanoate (R02272, EC 5.4.3.8). Catalysed by glutamate-1-semialdehyde 2,1-aminomutase: hemL (C0J29_04700).
Step 3: 5-Aminolevulinate => Porphobilinogen. 2 5-Aminolevulinate <=> Porphobilinogen + 2 H2O (R00036, EC 4.2.1.24). Catalysed by porphobilinogen synthase: C0J29_04590.
Step 4: Porphobilinogen => Hydroxymethylbilane. 4 Porphobilinogen + H2O <=> Hydroxymethylbilane + 4 Ammonia (R00084, EC 2.5.1.61). Catalysed by hydroxymethylbilane synthase: C0J29_04580.
Step 5: Hydroxymethylbilane => Uroporphyrinogen III. Hydroxymethylbilane <=> Uroporphyrinogen III + H2O (R03165, EC 4.2.1.75). Catalysed by uroporphyrinogen-III synthase: C0J29_02925; uroporphyrinogen III methyltransferase / synthase: C0J29_04585.
Step 6: Uroporphyrinogen III => Coproporphyrinogen III. Uroporphyrinogen III <=> Coproporphyrinogen III + 4 CO2 (R03197, EC 4.1.1.37). Catalysed by uroporphyrinogen decarboxylase: C0J29_11615.
Step 7: Coproporphyrinogen III => Coproporphyrin III. Coproporphyrinogen III + 3 Oxygen <=> Coproporphyrin III + 3 Hydrogen peroxide (R04178, EC 1.3.3.15). Catalysed by protoporphyrinogen/coproporphyrinogen III oxidase: C0J29_11620.
Step 8: Coproporphyrin III => Fe-coproporphyrin III. Fe-coproporphyrin III + 2 H+ <=> Coproporphyrin III + Fe2+ (R11329, EC 4.99.1.9). Catalysed by protoporphyrin/coproporphyrin ferrochelatase: C0J29_13000.
Step 9: Fe-coproporphyrin III => Heme. Fe-coproporphyrin III + 2 Hydrogen peroxide <=> Heme + 2 CO2 + 4 H2O (R11522, EC 1.3.98.5). Catalysed by hydrogen peroxide-dependent heme synthase: C0J29_11625.

[Siroheme biosynthesis, glutamyl-tRNA => siroheme (module M00846, complete in this genome)]
Step 1: L-Glutamyl-tRNA(Glu) => (S)-4-Amino-5-oxopentanoate. Reaction R04109 (C0J29_04575), as in step 1 of module M00926.
Step 2: (S)-4-Amino-5-oxopentanoate => 5-Aminolevulinate. Reaction R02272 (hemL), as in step 2 of module M00926.
Step 3: 5-Aminolevulinate => Porphobilinogen. Reaction R00036 (C0J29_04590), as in step 3 of module M00926.
Step 4: Porphobilinogen => Hydroxymethylbilane. Reaction R00084 (C0J29_04580), as in step 4 of module M00926.
Step 5: Hydroxymethylbilane => Uroporphyrinogen III. Reaction R03165 (C0J29_02925, C0J29_04585), as in step 5 of module M00926.
Step 6: Uroporphyrinogen III => Precorrin 2. 2 S-Adenosyl-L-methionine + Uroporphyrinogen III <=> 2 S-Adenosyl-L-homocysteine + Precorrin 2 (R03194, EC 2.1.1.107). Catalysed by uroporphyrin-III C-methyltransferase / precorrin-2 dehydrogenase / sirohydrochlorin ferrochelatase: cobA (C0J29_10885); uroporphyrinogen III methyltransferase / synthase: C0J29_04585.
Step 7: Precorrin 2 => Sirohydrochlorin. Precorrin 2 + NAD+ <=> Sirohydrochlorin + NADH + H+ (R03947, EC 1.3.1.76). Catalysed by uroporphyrin-III C-methyltransferase / precorrin-2 dehydrogenase / sirohydrochlorin ferrochelatase: cobA.
Step 8: Sirohydrochlorin => Siroheme. Siroheme + 2 H+ <=> Fe2+ + Sirohydrochlorin (R02864, EC 4.99.1.4). Catalysed by uroporphyrin-III C-methyltransferase / precorrin-2 dehydrogenase / sirohydrochlorin ferrochelatase: cobA.

[Cobalamin biosynthesis, aerobic, uroporphyrinogen III => precorrin 2 => cobyrinate a,c-diamide (module M00925, partly present)]
Step 1: Uroporphyrinogen III => Precorrin 2. Reaction R03194 (cobA, C0J29_04585), as in step 6 of module M00846.
Step 2: Precorrin 2 => Precorrin 3A. S-Adenosyl-L-methionine + Precorrin 2 <=> S-Adenosyl-L-homocysteine + Precorrin 3A + H+ (R03948, EC 2.1.1.130). Catalysed by precorrin-2 C20-methyltransferase / precorrin-3B C17-methyltransferase: C0J29_17410.
Step 3: Precorrin 3A => Precorrin 3B. Precorrin 3A + Oxygen + NADH + H+ <=> Precorrin 3B + NAD+ + H2O (R05217, EC 1.14.13.83). Catalysed by precorrin-3B synthase: cobG (C0J29_17400).
Step 4: Precorrin 3B => Precorrin 4. S-Adenosyl-L-methionine + Precorrin 3B <=> S-Adenosyl-L-homocysteine + Precorrin 4 (R05180, EC 2.1.1.131). Catalysed by precorrin-2 C20-methyltransferase / precorrin-3B C17-methyltransferase: C0J29_17410.
Step 5: Precorrin 4 => Precorrin 5. S-Adenosyl-L-methionine + Precorrin 4 <=> S-Adenosyl-L-homocysteine + Precorrin 5 (R05181, EC 2.1.1.133). Catalysed by precorrin-4/cobalt-precorrin-4 C11-methyltransferase: cobM (C0J29_17425).
Step 6: Precorrin 5 => Precorrin 6X. Precorrin 6X + Acetate + S-Adenosyl-L-homocysteine <=> Precorrin 5 + S-Adenosyl-L-methionine + H2O (R05219, EC 2.1.1.152). Catalysed by precorrin-6A synthase: C0J29_25155.
Step 7: Precorrin 6X => Precorrin 6Y. Precorrin 6Y + NADP+ <=> Precorrin 6X + NADPH + H+ (R05150, EC 1.3.1.54). Catalysed by precorrin-6A/cobalt-precorrin-6A reductase: C0J29_17420.
Step 8: Precorrin 6Y => Precorrin 8X. 2 S-Adenosyl-L-methionine + Precorrin 6Y <=> 2 S-Adenosyl-L-homocysteine + Precorrin 8X + CO2 (R05149, EC 2.1.1.132). Catalysed by precorrin-6B C5,15-methyltransferase / cobalt-precorrin-6B C5,C15-methyltransferase: C0J29_17430.
Step 9: Precorrin 8X <=> Hydrogenobyrinate (R05177, EC 5.4.99.61). Catalysed by precorrin-8X/cobalt-precorrin-8 methylmutase: C0J29_17405.
Step 10: Hydrogenobyrinate => Hydrogenobyrinate a,c diamide. Hydrogenobyrinate + 2 L-Glutamine + 2 ATP + 2 H2O <=> Hydrogenobyrinate a,c diamide + 2 Orthophosphate + 2 L-Glutamate + 2 ADP (R05224, EC 6.3.5.9). Catalysed by cobyrinic acid a,c-diamide synthase: C0J29_10880.
Step 11: Hydrogenobyrinate a,c diamide => Cob(II)yrinate a,c diamide. Hydrogenobyrinate a,c diamide + Cobalt ion + ATP + H2O <=> Cob(II)yrinate a,c diamide + Orthophosphate + ADP + H+ (R05227, EC 6.6.1.2). Catalysed by cobaltochelatase CobN: C0J29_17360.

[Heme biosynthesis, plants and bacteria, glutamate => heme (module M00121, partly present)]
Step 1: L-Glutamate => L-Glutamyl-tRNA(Glu). tRNA(Glu) + L-Glutamate + ATP <=> L-Glutamyl-tRNA(Glu) + Diphosphate + AMP (R05578, EC 6.1.1.17). Catalysed by glutamyl-tRNA synthetase: C0J29_10050.
Step 2: L-Glutamyl-tRNA(Glu) => (S)-4-Amino-5-oxopentanoate. Reaction R04109 (C0J29_04575), as in step 1 of module M00926.
Step 3: (S)-4-Amino-5-oxopentanoate => 5-Aminolevulinate. Reaction R02272 (hemL), as in step 2 of module M00926.
Step 4: 5-Aminolevulinate => Porphobilinogen. Reaction R00036 (C0J29_04590), as in step 3 of module M00926.
Step 5: Porphobilinogen => Hydroxymethylbilane. Reaction R00084 (C0J29_04580), as in step 4 of module M00926.
Step 6: Hydroxymethylbilane => Uroporphyrinogen III. Reaction R03165 (C0J29_02925, C0J29_04585), as in step 5 of module M00926.
Step 7: Uroporphyrinogen III => Coproporphyrinogen III. Reaction R03197 (C0J29_11615), as in step 6 of module M00926.
Step 8: Coproporphyrinogen III => Protoporphyrinogen IX. Reaction R03220 or R06895. No gene is listed for this step.
Step 9: Protoporphyrinogen IX => Protoporphyrin. Protoporphyrinogen IX + 3 Oxygen <=> Protoporphyrin + 3 Hydrogen peroxide (R03222, EC 1.3.3.4). Catalysed by protoporphyrinogen/coproporphyrinogen III oxidase: C0J29_11620.
Step 10: Protoporphyrin => Heme. Protoporphyrin + Fe2+ <=> Heme + 2 H+ (R00310, EC 4.98.1.1). Catalysed by protoporphyrin/coproporphyrin ferrochelatase: C0J29_13000.

[Further reactions]
- Cobalt-sirohydrochlorin => Cobalt-factor III. Cobalt-sirohydrochlorin + S-Adenosyl-L-methionine <=> Cobalt-factor III + S-Adenosyl-L-homocysteine (R05808, EC 2.1.1.151). Catalysed by precorrin-2 C20-methyltransferase / precorrin-3B C17-methyltransferase: C0J29_17410.
- Cobalt-precorrin 4 => Cobalt-precorrin 5A. Cobalt-precorrin 4 + S-Adenosyl-L-methionine <=> Cobalt-precorrin 5A + S-Adenosyl-L-homocysteine (R05810, EC 2.1.1.271). Catalysed by precorrin-4/cobalt-precorrin-4 C11-methyltransferase: cobM.
- Cobalt-precorrin 6 => Cobalt-dihydro-precorrin 6. Cobalt-precorrin 6 + NADH + H+ <=> Cobalt-dihydro-precorrin 6 + NAD+ (R05812, EC 1.3.1.106). Catalysed by precorrin-6A/cobalt-precorrin-6A reductase: C0J29_17420.
- Cobalt-dihydro-precorrin 6 => Cobalt-precorrin 7. Cobalt-dihydro-precorrin 6 + S-Adenosyl-L-methionine <=> Cobalt-precorrin 7 + S-Adenosyl-L-homocysteine + CO2 (R07774, EC 2.1.1.196). Catalysed by precorrin-6B C5,15-methyltransferase / cobalt-precorrin-6B C5,C15-methyltransferase: C0J29_17430.
- Cobalt-precorrin 7 => Cobalt-precorrin 8. Cobalt-precorrin 7 + S-Adenosyl-L-methionine <=> Cobalt-precorrin 8 + S-Adenosyl-L-homocysteine (R07775, EC 2.1.1.289). Catalysed by precorrin-6B C5,15-methyltransferase / cobalt-precorrin-6B C5,C15-methyltransferase: C0J29_17430.
- Cobalt-precorrin 8 <=> Cobyrinate (R05814, EC 5.4.99.60). Catalysed by precorrin-8X/cobalt-precorrin-8 methylmutase: C0J29_17405.
- Cobyrinate => Cob(II)yrinate a,c diamide. Cobyrinate + 2 L-Glutamine + 2 ATP + 2 H2O <=> Cob(II)yrinate a,c diamide + 2 L-Glutamate + 2 ADP + 2 Orthophosphate (R05815, EC 6.3.5.11). Catalysed by cobyrinic acid a,c-diamide synthase: C0J29_10880.
- Cob(I)yrinate a,c diamide => Adenosyl cobyrinate a,c diamide. Cob(I)yrinate a,c diamide + ATP <=> Adenosyl cobyrinate a,c diamide + Triphosphate (R05220, EC 2.5.1.17). Catalysed by cob(I)alamin adenosyltransferase: C0J29_22415; cob(I)alamin adenosyltransferase: cobO.
- Uroporphyrinogen I => Coproporphyrinogen I. Uroporphyrinogen I <=> Coproporphyrinogen I + 4 CO2 (R04972, EC 4.1.1.37). Catalysed by uroporphyrinogen decarboxylase: C0J29_11615.
- Protoporphyrin => Magnesium protoporphyrin. ATP + Protoporphyrin + Magnesium cation + H2O <=> ADP + Orthophosphate + Magnesium protoporphyrin + 2 H+ (R03877, EC 6.6.1.1). Catalysed by magnesium chelatase subunit D: C0J29_10870; magnesium chelatase subunit I: C0J29_25035.
- Fe2+ => Fe3+. Oxygen + 4 Fe2+ + 4 H+ <=> 4 Fe3+ + 2 H2O (R00078, EC 1.16.3.1). Catalysed by bacterioferritin: bfr (C0J29_15930); multicopper oxidase: C0J29_26235, C0J29_31450.
- Biliverdin => Bilirubin. Bilirubin + Oxidised coenzyme F420-(gamma-Glu)n <=> Biliverdin + Reduced coenzyme F420-(gamma-Glu)n (R12481, EC 1.3.98.-). Catalysed by F420H(2)-dependent biliverdin reductase: C0J29_17440.
- Heme => Heme O. Heme + H2O + trans,trans-Farnesyl diphosphate <=> Heme O + Diphosphate (R07411, EC 2.5.1.141). Catalysed by heme o synthase: C0J29_12810.
- Heme O => Heme A. Heme O + H2O + 2 Acceptor <=> Heme A + 2 Reduced acceptor (R07412, EC 1.17.99.9). Catalysed by heme a synthase: C0J29_12830.
- Heme => Biliverdin + Fe2+. Heme + 6 Reduced ferredoxin + 3 Oxygen + 6 H+ <=> Biliverdin + Fe2+ + CO + 6 Oxidized ferredoxin + 3 H2O (R11579, EC 1.14.15.20). Catalysed by heme oxygenase (biliverdin-producing, ferredoxin): C0J29_26425.
- Heme => Biliverdin-IX-delta + Fe2+. Heme + 3 Reduced acceptor + 3 Oxygen <=> Biliverdin-IX-delta + CO + Fe2+ + 3 Acceptor + 3 H2O (R11816, EC 1.14.99.58). Catalysed by heme oxygenase (biliverdin-IX-beta and delta-forming): C0J29_16855.
- Heme => Biliverdin-IX-beta + Fe2+. Heme + 3 Reduced acceptor + 3 Oxygen <=> Biliverdin-IX-beta + CO + Fe2+ + 3 Acceptor + 3 H2O (R11817, EC 1.14.99.58). Catalysed by heme oxygenase (biliverdin-IX-beta and delta-forming): C0J29_16855.
- Cob(I)alamin => Cobamide coenzyme. ATP + Cob(I)alamin <=> Triphosphate + Cobamide coenzyme (R01492, EC 2.5.1.17). Catalysed by cob(I)alamin adenosyltransferase: C0J29_22415; cob(I)alamin adenosyltransferase: cobO.
- Cobinamide => Adenosyl cobinamide. ATP + Cobinamide <=> Triphosphate + Adenosyl cobinamide (R07268, EC 2.5.1.17). Catalysed by cob(I)alamin adenosyltransferase: C0J29_22415; cob(I)alamin adenosyltransferase: cobO.

[Modules complete in this genome]
- Cobalamin biosynthesis, cobyrinate a,c-diamide => cobalamin (M00122)
- Siroheme biosynthesis, glutamyl-tRNA => siroheme (M00846)
- Heme biosynthesis, bacteria, glutamyl-tRNA => coproporphyrin III => heme (M00926)
